# Glycosaminoglycan biosynthesis - heparan sulfate / heparin - Caenorhabditis remanei (nematode)
KEGG pathway crq00534
Organism: Caenorhabditis remanei (nematode) (Eukaryotes > Animals > other Ecdysozoa > Nematodes)
Genes are placed on KEGG's reference pathway by orthology. The organism may not use every step.
Class: Metabolism > Glycan biosynthesis and metabolism

Heparan sulfate (HS) and heparin (Hep) are glycosaminoglycans with repeating disaccharide units that consist of alternating residues of alpha-D-glucosamine (GlcN) and uronic acid, the latter being either beta-D-glucuronic acid (GlcA) or alpha-L-iduronic acid (IdoA). In these sugar residues, sulfation modification may be performed at various positions. Structural studies show that Hep possesses a higher degree of sulfation than HS. The biosynthesis of HS/Hep occurs with the addition of the first GlcNAc residue by EXTL3 glycosyltransferase after completion of tetrasaccharide linkage region attached to serine residue of a core protein. The chain polymeraization is then catalyzed by EXT1 and EXT2 transferases. As the chain polymerizes, HS/Hep undergoes a series of modification reactions including N-deacetylation, N-sulfation, epimerization, and subsequently O-sulfation. As final products of biosynthesis, HS is present in the form of hepran sulfate proteoglycan (HSPG) whereas Hep exists as a sugar chain without a core protein. The proteoglycan families with HS, as well as CS (chondroitin sulfate), DS (dermatan sulfate), and KS (keratan sulfate), are composed of two main types depending on the subcellular locations: cell membrane and extracellular matrix. HS/Hep has been shown to bind to a variety of molecules, such as growth factors, chemokines, morphogens, and extracellular matrix components.

Glycosaminoglycan biosynthesis, linkage tetrasaccharide (module M00057, complete in this genome):
1) [Protein]-L-serine => (Xyl)1 (Ser)1. UDP-D-xylose + [Protein]-L-serine <=> UDP + G00154 (R05925, EC 2.4.2.26). Catalysed by protein xylosyltransferase: GCK72_019121, GCK72_019116.
2) (Xyl)1 (Ser)1 => (Gal)1 (Xyl)1 (Ser)1. UDP-D-galactose + G00154 <=> UDP + G00155 (R05926, EC 2.4.1.133). Catalysed by xylosylprotein 4-beta-galactosyltransferase: GCK72_009513.
3) (Gal)1 (Xyl)1 (Ser)1 => (Gal)2 (Xyl)1 (Ser)1. UDP-D-galactose + G00155 <=> UDP + G00156 (R05927, EC 2.4.1.134). Catalysed by galactosylxylosylprotein 3-beta-galactosyltransferase: GCK72_006770.
4) (Gal)2 (Xyl)1 (Ser)1 => (Gal)2 (GlcA)1 (Xyl)1 (Ser)1. UDP-D-glucuronate + G00156 <=> UDP + G00157 (R05928, EC 2.4.1.135). Catalysed by galactosylgalactosylxylosylprotein 3-beta-glucuronosyltransferase 3: GCK72_003664.

Glycosaminoglycan biosynthesis, heparan sulfate backbone (module M00059, partly present):
1) (Gal)2 (GlcA)1 (Xyl)1 (Ser)1 => (Gal)2 (GlcA)1 (GlcNAc)1 (Xyl)1 (Ser)1. UDP-N-acetyl-D-glucosamine + G00157 <=> UDP + G00162 (R05930, EC 2.4.1.223). Catalysed by alpha-1,4-N-acetylglucosaminyltransferase EXTL3: GCK72_010410.
2) (Gal)2 (GlcA)1 (GlcNAc)1 (Xyl)1 (Ser)1 => (Gal)2 (GlcA)2 (GlcNAc)1 (Xyl)1 (Ser)1. Reaction R05935. No gene is listed for this step.
3) (Gal)2 (GlcA)2 (GlcNAc)1 (Xyl)1 (Ser)1 => (Gal)2 (GlcA)2 (GlcNAc)2 (Xyl)1 (Ser)1. UDP-N-acetyl-D-glucosamine + G00163 <=> UDP + G00164 (R05936, EC 2.4.1.224). Catalysed by alpha-1,4-N-acetylglucosaminyltransferase EXTL3: GCK72_010410.

Other genes on the map:
GCK72_015173: hypothetical protein [K02576; EC 3.5.1.-, 2.8.2.8]
GCK72_010119: hypothetical protein [K01793; EC 5.1.3.17]
GCK72_023740: hypothetical protein [K02513; EC 2.8.2.-]
GCK72_023846: hypothetical protein [K07809; EC 2.8.2.30]

Modules complete in this genome:
Glycosaminoglycan biosynthesis, linkage tetrasaccharide (M00057)
